Regulon: Araip.N6IZA targets (part 2 of 2)
Species: Arachis ipaensis
Database: PlantRegMap
Method: promoter scan with the factor's binding motif, no further support

Genes with the motif in their promoter, continued:
Araip.Q2L17, Araip.IDH2T, Araip.QR8DQ, Araip.39WNV, Araip.1D55M, Araip.Y46N0, Araip.2U13H, Araip.0810N, Araip.KJX0A, Araip.77JHK, Araip.G69VR, Araip.0Z82K, Araip.SXN7B, Araip.J0PRM, Araip.BV7W3, Araip.RLG0C, Araip.2NT8C, Araip.DYI0V, Araip.T93YB, Araip.0L4BG, Araip.TRY4F, Araip.38UGY, Araip.RQ1J5, Araip.79Z9K, Araip.BHM77,
Araip.L8VI9, Araip.RDB35, Araip.TGG9Q, Araip.0F3YM, Araip.3PL9S, Araip.EF4QC, Araip.U9JI2, Araip.16X6B, Araip.R4DLF, Araip.GQ9U8, Araip.I8RPA, Araip.U3N24, Araip.7V14Y, Araip.HPF6K, Araip.TTW3S, Araip.KKA0A, Araip.PEJ3S, Araip.Y32T1, Araip.FU7EH, Araip.ZG5HT, Araip.EIZ3H, Araip.J9D4H, Araip.Q2KHW, Araip.DU7GL, Araip.S24CF,
Araip.L5YIB, Araip.NP9TU, Araip.J8KA7, Araip.GJ9DK, Araip.U78ME, Araip.4WJ5B, Araip.1618Q, Araip.V3H93, Araip.MX3LF, Araip.4D95S, Araip.Q6R65, Araip.EK7KI, Araip.SU3PS, Araip.595E7, Araip.B159M, Araip.Y8LB1, Araip.HF7IH, Araip.2G6IA, Araip.U91ZC, Araip.8X8D0, Araip.VQ5S9, Araip.3AC4F, Araip.4J7S7, Araip.H15ZS, Araip.FH0I2,
Araip.GTL2H, Araip.3B9U2, Araip.C43LL, Araip.R8M5X, Araip.81EVU, Araip.DNU7T, Araip.VJ4I5, Araip.9EA53, Araip.A136V, Araip.XWN3F, Araip.7W4LM, Araip.GVV76, Araip.AY9EG, Araip.IP41M, Araip.L0YHT, Araip.38J51, Araip.74REE, Araip.8E5WT, Araip.1Q2JA, Araip.39CRJ, Araip.IBV65, Araip.A2429, Araip.L2VNX, Araip.G5G6P, Araip.49NDK,
Araip.J01VA, Araip.J9Q6I, Araip.JXH27, Araip.M2E4F, Araip.92NHI, Araip.ER14W, Araip.57P4D, Araip.WQB90, Araip.W7WNB, Araip.IU61G, Araip.F0A0Y, Araip.RN0NL, Araip.FV5JP, Araip.XXV1L, Araip.X6B1P, Araip.Z8TBD, Araip.I79PD, Araip.FCS28, Araip.7ZS0D, Araip.FMM6X, Araip.A5C77, Araip.PL3R0, Araip.2R0NU, Araip.C7BXY, Araip.3GI2V,
Araip.82JRR, Araip.SK2J5, Araip.3S82F, Araip.IY4FB, Araip.KD41Z, Araip.KR1CX, Araip.8X2JQ, Araip.7288V, Araip.A5KI4, Araip.XK3E2, Araip.NH0MF, Araip.7Z3MK, Araip.S6BCW, Araip.K3CK6, Araip.RU1LU, Araip.Z3SRH, Araip.13XMH, Araip.YHS9D, Araip.J4RXP, Araip.JP61Y, Araip.2X722, Araip.V2YLR, Araip.16IPC, Araip.2ZR3C, Araip.I37ZS,
Araip.2YV4X, Araip.Y3A7I, Araip.66UNV, Araip.SME30, Araip.QF1TG, Araip.W7PF8, Araip.PW8UQ, Araip.5S35P, Araip.N3T6S, Araip.1VN7N, Araip.MEP0B, Araip.N09DG, Araip.UJ4AR, Araip.IQ260, Araip.LA8CL, Araip.XD31F, Araip.24C4N, Araip.PE2UV, Araip.WZJ5F, Araip.WVA3P, Araip.46XVA, Araip.INW07, Araip.ZI086, Araip.DB2MX, Araip.EX6UJ,
Araip.K8YNW, Araip.BH52X, Araip.G9SZK, Araip.I5NUF, Araip.AQC51, Araip.2EF8E, Araip.VGC3D, Araip.U20S9, Araip.GAW68, Araip.VWB0C, Araip.3P183, Araip.GT6IX, Araip.6E4VC, Araip.YL2UX, Araip.U82NT, Araip.77TZA, Araip.K50GS, Araip.1EK50, Araip.Q9Z8Q, Araip.21I0J, Araip.1H6XU, Araip.H8536, Araip.R6GDN, Araip.P64B2, Araip.BG45W,
Araip.K37W3, Araip.03QGA, Araip.Z90GS, Araip.UU7KH, Araip.X0A7H, Araip.ZL8H3, Araip.51F0M, Araip.HUC28, Araip.5G9AI, Araip.D3L45, Araip.W6ZNL, Araip.QC2DE, Araip.ZC61D, Araip.PA54D, Araip.NI6W7, Araip.3IF3A, Araip.6MJ6V, Araip.YDA2T, Araip.98SU9, Araip.Z3978, Araip.P9UG0, Araip.18B0N, Araip.V0EL6, Araip.G8F2H, Araip.57CQW,
Araip.AH9TM, Araip.2T9EV, Araip.N5DPA, Araip.0QI2V, Araip.L83KI, Araip.1RD38, Araip.RVY7E, Araip.A50DX, Araip.M1BGP, Araip.456FU, Araip.K78HF, Araip.W8UBX, Araip.K116B, Araip.76AK6, Araip.6ZN4Z, Araip.FW2PT, Araip.3D5V7, Araip.X716V, Araip.ME6WT, Araip.H2D7L, Araip.UD0TW, Araip.SB6R7, Araip.W0T1C, Araip.1C40X, Araip.ZK6ZT,
Araip.4L6ND, Araip.7Z2QR, Araip.CH1R0, Araip.YG8BB, Araip.VP5ZE, Araip.3S8HT, Araip.U7R26, Araip.4M6FA, Araip.J41VC, Araip.X0SC5, Araip.TEC0X, Araip.D70AK, Araip.8KI3R, Araip.IZH0X, Araip.EPT93, Araip.7B5M6, Araip.X58QR, Araip.N30SG, Araip.Q5VU7, Araip.ATE50, Araip.ZRJ6C, Araip.KN7RF, Araip.402GB, Araip.WF8NV, Araip.KZ1IC,
Araip.DXH16, Araip.74CP4, Araip.WPA12, Araip.V7PDT, Araip.8R5FS, Araip.9V70N, Araip.FM73G, Araip.C0K62, Araip.829YS, Araip.AH5KR, Araip.8J8RH, Araip.28KH8, Araip.C4716, Araip.5E6Y7, Araip.W70I1, Araip.37F7Z, Araip.F2CNX, Araip.YK7WR, Araip.5PK3U, Araip.6X4YK, Araip.UE5VC, Araip.WV1W9, Araip.742BB, Araip.P8RUH, Araip.36TDQ,
Araip.8TA01, Araip.W95AX, Araip.M1PPS, Araip.1K894, Araip.J93UG, Araip.EK4ZS, Araip.XV5EU, Araip.JY779, Araip.KL8C5, Araip.48Y96, Araip.IQ2QT, Araip.6V57K, Araip.99VR6, Araip.GNN15, Araip.NA763, Araip.75CVM, Araip.KS1GL, Araip.42HSM, Araip.06KKE, Araip.K3BVD, Araip.H3PDQ, Araip.FZ0HF, Araip.M6LNR, Araip.0W7JK, Araip.5B62N,
Araip.35ADV, Araip.0J6DC, Araip.J6XE1, Araip.1AA3H, Araip.J67VV, Araip.JXK8Q, Araip.79WPQ, Araip.P9S8U, Araip.3R95Z, Araip.K9JYU, Araip.99BCW, Araip.DY4TJ, Araip.6Q7EM, Araip.GF4KA, Araip.C1GGI, Araip.UN5UI, Araip.2Q596, Araip.F1FQB, Araip.P0HDP, Araip.L6DF6, Araip.9QV8Y, Araip.SI5DQ, Araip.742BS, Araip.N475F, Araip.9ZW22,
Araip.XD1L7, Araip.XWP9M, Araip.MPF8R, Araip.EM7MY, Araip.8U10R, Araip.4R4C1, Araip.CB643, Araip.GFH66, Araip.5G5NA, Araip.CN8K0, Araip.NFF60, Araip.75XZF, Araip.AW3ZH, Araip.2V8N0, Araip.6T797, Araip.PK96U, Araip.YX9F1, Araip.N237L, Araip.CKZ00, Araip.VL1X7, Araip.3N29E, Araip.97BI5, Araip.2B5R4, Araip.V73AP, Araip.MQ4DH,
Araip.N8F74, Araip.SSK3T, Araip.H5HN3, Araip.BDN74, Araip.YP690, Araip.TSK3A, Araip.V2H41, Araip.B8ACP, Araip.195MJ, Araip.PJ2AX, Araip.GJZ58, Araip.HTQ91, Araip.XMK96, Araip.ST1NY, Araip.6Q089, Araip.JD3QC, Araip.FM6KY, Araip.JEL3V, Araip.8Y85E, Araip.NBN9D, Araip.L37FR, Araip.N63I9, Araip.P4BU2, Araip.D2BGZ, Araip.AY1EZ,
Araip.78XZ4, Araip.3GQ4D, Araip.79F04, Araip.A0J3U, Araip.L74FF, Araip.L2HMX, Araip.XT73T, Araip.JB2V9, Araip.M1CIY, Araip.T68FX, Araip.F58ZW, Araip.W2IF6, Araip.8T38K, Araip.F1SAT, Araip.B0EU0, Araip.H616B, Araip.MMG8G, Araip.J496S, Araip.Y15ZR, Araip.5U7G7, Araip.L7450, Araip.BW8DC, Araip.TVQ0H, Araip.N1E3G, Araip.S5C1H,
Araip.I79XP, Araip.KDC0M, Araip.Q1SAR, Araip.Y5VI0, Araip.2LE64, Araip.Y41L7, Araip.PAL72, Araip.4AR37, Araip.Y7XSD, Araip.P158U, Araip.14416, Araip.VE967, Araip.F97VI, Araip.JQ560, Araip.H3TVG, Araip.M9ZRH, Araip.T7Y9U, Araip.9U1VY, Araip.R461U, Araip.QX0YF, Araip.H82QB, Araip.73BKV, Araip.I0ZS0, Araip.M6JHF, Araip.5P3K3,
Araip.N0DQ0, Araip.01HLY, Araip.IWB42, Araip.7GA3X, Araip.TC9TY, Araip.HA8FS, Araip.ITF7X, Araip.P6F12, Araip.IH9DT, Araip.I4GZH, Araip.2TC75, Araip.J79NL, Araip.GN10Z, Araip.Y3ST0, Araip.CU2QD, Araip.4T1EJ, Araip.B7TTA, Araip.H9IAH, Araip.GZK3F, Araip.AU4RC, Araip.0518X, Araip.YN1IJ, Araip.U3S4V, Araip.3WJ34, Araip.K8CUM,
Araip.3X09P, Araip.V8EYX, Araip.BJ28Z, Araip.ZK9JP, Araip.EJX3L, Araip.31LBD, Araip.1IA8L, Araip.3B251, Araip.FTX46, Araip.PV815, Araip.3W52A, Araip.PKI4P, Araip.0DY99, Araip.KS3A6, Araip.76D2V, Araip.K19Y9, Araip.U162Z, Araip.55H22, Araip.FJ8IU, Araip.4U431, Araip.703G2, Araip.LXK9L, Araip.AC9PH, Araip.40S19, Araip.0DI0L,
Araip.5J3ET, Araip.W4DNX, Araip.MR0ZQ, Araip.CYN7F, Araip.63FSQ, Araip.F4WHZ, Araip.VAS61, Araip.Z2RR8, Araip.Z9JD2, Araip.FA466, Araip.9G8CD, Araip.IL1I1, Araip.MH0EC, Araip.Q22YR, Araip.UJ6BH, Araip.8K33E, Araip.A9C1V, Araip.07I87, Araip.V9TZS, Araip.FR8WJ, Araip.189VB, Araip.A54EI, Araip.SG7HP, Araip.QGK0J, Araip.V7DCN,
Araip.JAU44, Araip.XZ8F7, Araip.JY9EE, Araip.AC6U3, Araip.8WB17, Araip.RZV8N, Araip.53LV2, Araip.D2V8T, Araip.X5L3I, Araip.U5NH7, Araip.SNH3H, Araip.NJ6PD, Araip.Q09TN, Araip.TE15V, Araip.0JA9V, Araip.I482V, Araip.EY8DG, Araip.LF9IQ, Araip.S4VWA, Araip.XQ139, Araip.P4NWA, Araip.GM90H, Araip.1NJ65, Araip.TA3J3, Araip.VT36N,
Araip.A1HUQ, Araip.0W8SE, Araip.D9ZTG, Araip.VZ3WQ, Araip.LMH28, Araip.HS982, Araip.3FG9H, Araip.26B8A, Araip.JL074, Araip.11VE0, Araip.F0NH9, Araip.SZ9NZ, Araip.71YD3, Araip.T71G3, Araip.B1UDK, Araip.ISB2T, Araip.G1LNQ, Araip.P90X5, Araip.51XLH, Araip.PSL8C, Araip.XZG3N, Araip.Q2RKV, Araip.UIK9P, Araip.2U3AF, Araip.C20VH,
Araip.6C0N9, Araip.ICE1V, Araip.MQ8LJ, Araip.LR9TA, Araip.04M1L, Araip.JFJ1E, Araip.65MWM, Araip.V37LB, Araip.MJ04K, Araip.X5FJ7, Araip.G87X2, Araip.22E3Q, Araip.K100J, Araip.6TB90, Araip.8VN1R, Araip.W8N64, Araip.SDE8S, Araip.6N2FC, Araip.DZ8CI, Araip.3A5TU, Araip.90W62, Araip.08MMK, Araip.Z2VYZ, Araip.9GC3V, Araip.89GF5,
Araip.LTB3A, Araip.C2LD1, Araip.17FIZ, Araip.12GUL, Araip.I4PRZ, Araip.ER1FK, Araip.GBB8G, Araip.85I7Y, Araip.ZL743, Araip.ILN97, Araip.FK7M4, Araip.CC5XW, Araip.0QC6N, Araip.NS1DG, Araip.MU0K1, Araip.EH8WH, Araip.QG9WY, Araip.RH7P8, Araip.NB9TP, Araip.HQ3ET, Araip.ALZ80, Araip.7KI77, Araip.J58HS, Araip.XSW4F, Araip.27R71,
Araip.119W8, Araip.15MMG, Araip.9EJ6I, Araip.NTS75, Araip.VWZ2K, Araip.XZ72K, Araip.FCZ5G, Araip.D1NLX, Araip.5TN38, Araip.GNL1S, Araip.21TTJ, Araip.30KDS, Araip.TX6PT, Araip.J0KBV, Araip.13L20, Araip.TR541, Araip.0CJ5Z, Araip.JQ179, Araip.8R3T0, Araip.9I2UP, Araip.292MW, Araip.5J54K, Araip.L5M22, Araip.W9BBB, Araip.PBV3R,
Araip.XXE3X, Araip.7JC4X, Araip.M30MC, Araip.UVL6T, Araip.LU5YJ, Araip.96LA6, Araip.F4BJ3, Araip.DP3JP, Araip.RHE0I, Araip.SDR89, Araip.7HW9I, Araip.8JA9Y, Araip.E7I7Z, Araip.64A0F, Araip.UYY1P, Araip.19WVP, Araip.B92XF, Araip.JMV2S, Araip.YKY6M, Araip.V9F2P, Araip.FP2K2, Araip.U6GN8, Araip.BA81X, Araip.8660K, Araip.E9AXW,
Araip.X8LEZ, Araip.Z2J38, Araip.2IY12, Araip.F8YZF, Araip.L45K7, Araip.11L0V, Araip.RZ4YD, Araip.9ND7T, Araip.51XQ9, Araip.317UV, Araip.WWE9M, Araip.95FLI, Araip.J6Z9J, Araip.HNB3K, Araip.1FD8A, Araip.1T6CR, Araip.A2NMU, Araip.WVF03, Araip.IB6EY, Araip.ZW3NP, Araip.RB4E5, Araip.0R1J3, Araip.XAB60, Araip.07TX1, Araip.B2B2W,
Araip.224ZW, Araip.IN008, Araip.P8ABP, Araip.XTW4A, Araip.K9N1H, Araip.KW293, Araip.U9N1U, Araip.MLX7R, Araip.48VTI, Araip.IJ253, Araip.UH2Q6, Araip.L0ILA, Araip.NR5B5, Araip.B85JU, Araip.UA5AR, Araip.J4GGV, Araip.JL870, Araip.FPH7X, Araip.CJH2X, Araip.L8LRC, Araip.K8QCF, Araip.WZ813, Araip.3F57L, Araip.1JA95, Araip.EN34S,
Araip.PZ9K3, Araip.49BHY, Araip.F3YGN, Araip.L6J2Z, Araip.V9RCS, Araip.HYF2W, Araip.0SN25, Araip.80D4Q, Araip.RKT5U, Araip.1163V, Araip.C3NRT, Araip.VZZ1E, Araip.CN7AM, Araip.9P98U, Araip.Y5JHT, Araip.DU22K, Araip.P55FI, Araip.KDR9B, Araip.A7VPV, Araip.87H0B, Araip.IF9S9, Araip.B6GGY, Araip.SQ3RJ, Araip.VV17U, Araip.KKW73,
Araip.E8C38, Araip.QHP7R, Araip.36GXX, Araip.3J2SA, Araip.83EMH, Araip.2W24M, Araip.94J2H, Araip.HWB2G, Araip.VQR9X, Araip.WBJ1M, Araip.6453M, Araip.3Y9L4, Araip.BI64Q, Araip.U3JRJ, Araip.3U3N5, Araip.7CV2I, Araip.7U8IE, Araip.GE9LX, Araip.PU4MC, Araip.B6A08, Araip.CT9ZC, Araip.H68NF, Araip.95Z2E, Araip.V8GIW, Araip.Y12AR,
Araip.YQ03N, Araip.4I9DT, Araip.XG1IC, Araip.Y6P1X, Araip.N485E, Araip.V7MR1, Araip.HUQ4W, Araip.1IH2T, Araip.PG8JS, Araip.75JSS, Araip.RUZ03, Araip.N0Z46, Araip.83KD8, Araip.BXR4A, Araip.YKN38, Araip.2Y16N, Araip.NTQ7I, Araip.TL0AY, Araip.QZ7KK, Araip.357K9, Araip.42KRI, Araip.X7F6M, Araip.B70E8, Araip.1G1P1, Araip.7BZ5Z,
Araip.H2GQW, Araip.SRC7R, Araip.TEG6F, Araip.CW8B2, Araip.HW6F4, Araip.7CU2T, Araip.CV8RW, Araip.II6IW, Araip.F5ZLI, Araip.WNU1M, Araip.E2EFZ, Araip.N9KRJ, Araip.Z6UNC, Araip.BE0YC, Araip.6B6FE, Araip.U92U4, Araip.J4L5F, Araip.3R1K9, Araip.Q3IAU, Araip.B2XDX, Araip.F0J5K, Araip.DYC48, Araip.7B8P4, Araip.DIU2Z, Araip.WLV74,
Araip.R4I7B, Araip.JC39R, Araip.UD2RB, Araip.I9LCR, Araip.8PQ18, Araip.KK6EC, Araip.D5DLF, Araip.G25KD, Araip.DH4P5, Araip.XPF1E, Araip.255Y5, Araip.03FH0, Araip.6QJ24, Araip.0L3P7, Araip.FB76I, Araip.T86LC, Araip.JGS8U, Araip.B3TYP, Araip.C0LTS, Araip.H70JX, Araip.2EL0K, Araip.32JR1, Araip.RI301, Araip.BSM4X, Araip.BUP0G,
Araip.I2QM4, Araip.37Z3P, Araip.A5AHR, Araip.653RU, Araip.Q46NQ, Araip.K3YGW, Araip.TG6XK, Araip.8Q0KP, Araip.T9AGH, Araip.A15RC, Araip.XVA98, Araip.13XPZ, Araip.53ZDZ, Araip.UEU20, Araip.KZR84, Araip.XT573, Araip.0EQ2M, Araip.MJE67, Araip.BS49C, Araip.6TY8W, Araip.75GVA, Araip.L6UXW, Araip.U4D8B, Araip.78Q5P, Araip.WX47X,
Araip.V8836, Araip.190E4, Araip.K4C6Z, Araip.97LFH, Araip.SAQ02, Araip.W9HXX, Araip.W08BU, Araip.NAM54, Araip.87ZS2, Araip.LUC9A, Araip.S0P3D, Araip.13AQD, Araip.MY2WL, Araip.F20IY, Araip.A8VXL, Araip.MH3Z9, Araip.MQB3K, Araip.HC89W, Araip.3XS24, Araip.KQP8V, Araip.WM59G, Araip.FHQ6L, Araip.819C3, Araip.UB9AI, Araip.FAE03,
Araip.Q9N4T, Araip.WF4P7, Araip.IN9HY, Araip.FWB5T, Araip.Z8C65, Araip.R7X63, Araip.UM9N5, Araip.HLT5M, Araip.37L7V, Araip.W08DN, Araip.JA3Y5, Araip.3QA6C, Araip.VTE32, Araip.Q6F18, Araip.R05C2, Araip.GF0NL, Araip.52AV7, Araip.FBG4L, Araip.QH04E, Araip.LB8I8, Araip.JIB02, Araip.A13MW, Araip.YLS1J, Araip.K6C8R, Araip.LPX0J,
Araip.H7Q6U, Araip.WC04Q, Araip.4D92M, Araip.ZWR83, Araip.M3PUQ, Araip.K7Y13, Araip.0Z0A6, Araip.81ZQE, Araip.W94MM, Araip.L6DBS, Araip.8BQ6K, Araip.1SB73, Araip.J1VUP, Araip.NLB69, Araip.UIR82, Araip.JU0CQ, Araip.31654, Araip.NPX3V, Araip.TM7W8, Araip.L4YLM, Araip.GAW16, Araip.493E4, Araip.80FFF, Araip.3HT9Z, Araip.FD24R,
Araip.VM97J, Araip.WPE9X, Araip.RMX8U, Araip.T4IG6, Araip.V93CG, Araip.Z3V7M, Araip.PU762, Araip.5T1QZ, Araip.90UF2, Araip.BB10H, Araip.N76B5, Araip.5BW1N, Araip.ZLV6B, Araip.M3H80, Araip.3KR5V, Araip.I2SLZ, Araip.52T6Q, Araip.BJ9CF, Araip.4ZW8K, Araip.YA3V2, Araip.4J5ZZ, Araip.33UL3, Araip.QA40C, Araip.FH7NN, Araip.QFI9Z,
Araip.FLM0P, Araip.EAF11, Araip.NY165, Araip.86ST5, Araip.LW2TY, Araip.4D0TN, Araip.YQW1G, Araip.6PB7B, Araip.C9KG4, Araip.A07UC, Araip.GS3JH, Araip.C8LFP, Araip.3N4DC, Araip.WXR0M, Araip.8R6HT, Araip.K4U19, Araip.ZE869, Araip.ES13R, Araip.P3SU7, Araip.X7W0K, Araip.H6K7J, Araip.54UE2, Araip.D9XNI, Araip.W1ASW, Araip.C109S,
Araip.P307S, Araip.KUI6R, Araip.X70XP, Araip.K301G, Araip.BSY0E, Araip.RJ7P6, Araip.K385M, Araip.I5LSS, Araip.DBI2P, Araip.QB1DK, Araip.IG14N, Araip.U29QV, Araip.5F7WE, Araip.K6Q3Y, Araip.5CZ5R, Araip.YNN0D, Araip.37WLW, Araip.7U6Y2, Araip.M57FI, Araip.W1CYM, Araip.G2VTY, Araip.LH3UX, Araip.YM7ML, Araip.0Y08C, Araip.Y7ZHT,
Araip.EI0SQ, Araip.14WNT, Araip.90JFZ, Araip.14UXQ, Araip.RC0HK, Araip.P1YU9, Araip.1GS9E, Araip.N1ACS, Araip.I6KFJ, Araip.Z7VIB, Araip.GH7ZH, Araip.9FD7Y, Araip.CPM56, Araip.A437V, Araip.I51KZ, Araip.ZS9AU, Araip.TQV21, Araip.E035B, Araip.H0HXP, Araip.66198, Araip.QBI38, Araip.Q2TP3, Araip.51EE2, Araip.B0W5P, Araip.GTG68,
Araip.JH4MY, Araip.GL6UI, Araip.KB0T7, Araip.NF8C1, Araip.Y2D1E, Araip.SBC75, Araip.WH3YP, Araip.VC85Q, Araip.M8PCI, Araip.I19HU, Araip.U8UTV, Araip.S1Y13, Araip.646BV, Araip.WV5H0, Araip.LMJ3R, Araip.361WM, Araip.PZD78, Araip.K67WD, Araip.NFF6I, Araip.D72JW, Araip.G74T4, Araip.IR09T, Araip.UL7VH, Araip.YCY7E, Araip.28VMW,
Araip.8HR8S, Araip.V1Z34, Araip.QND3Z, Araip.9K3A2, Araip.X4U9P, Araip.2S1Q2, Araip.5V80A, Araip.JG351, Araip.MI9T9, Araip.Y6GWP, Araip.JB4W9, Araip.L9E6C, Araip.R7L63, Araip.58KHM, Araip.3N6MS, Araip.D16QR, Araip.HJG6X, Araip.7IA4E, Araip.T70L5, Araip.WI8FY, Araip.5883S, Araip.00EG6, Araip.23JFB, Araip.I98ZE, Araip.G9ELE,
Araip.78IBI, Araip.MU3EI, Araip.7DP4Q, Araip.5N036, Araip.SN28B, Araip.X4LX7, Araip.HJ9ZM, Araip.W4FSU, Araip.25L65, Araip.QT8AM, Araip.G3UI0, Araip.XUP1F, Araip.2Z4SA, Araip.D5FHV, Araip.QNA9P, Araip.KXW1M, Araip.76MDQ, Araip.EX6Z4, Araip.QSV9J, Araip.P7KNJ, Araip.9LX4R, Araip.QK1BG, Araip.24WNV, Araip.5CZ27, Araip.PJ8VB,
Araip.G0VQR, Araip.YZ3J1, Araip.YK85W, Araip.N4FB8, Araip.6BH36, Araip.M6AB3, Araip.IB3M3, Araip.2V058, Araip.E4N71, Araip.XC6R9, Araip.M9WTC, Araip.GH23D, Araip.801PH, Araip.E0E2F, Araip.E9KQ7, Araip.C5NK9, Araip.ZE0AY, Araip.6F7K8, Araip.9U2VF, Araip.47CG9, Araip.HN66U, Araip.90K68, Araip.FE3A4, Araip.Y8TVB, Araip.E9NVA,
Araip.1A75R, Araip.2JQ3V, Araip.P802P, Araip.DPR39, Araip.Y90LF, Araip.ZJE9I, Araip.V6D6S, Araip.18EPK, Araip.A157A, Araip.LBX9K, Araip.RA7T5, Araip.87KKE, Araip.7L5D1, Araip.FAG7U, Araip.64C1N, Araip.86URV, Araip.VY8TX, Araip.74TNL, Araip.05CEN, Araip.IM7KC, Araip.L95UJ, Araip.YG3K5, Araip.F7LZQ, Araip.05G7M, Araip.VRK4A,
Araip.Z58AS, Araip.NF0H7, Araip.JNS2A, Araip.EB9H7, Araip.Y6GAE, Araip.HU375, Araip.4XH4K, Araip.28WNV, Araip.Q7F6I, Araip.99IBI, Araip.GAC4K, Araip.Z4PZR, Araip.W6U6L, Araip.V65E2, Araip.6I5RA, Araip.YE8NX, Araip.7D99U, Araip.9WH2N, Araip.66GM8, Araip.ZX3RU, Araip.WN95W, Araip.RH70W, Araip.MAC4S, Araip.JB3H0, Araip.YVI5B,
Araip.6F1I1, Araip.D9X2M, Araip.9U7K5, Araip.262J1, Araip.QX3BP, Araip.4C9FW, Araip.VLB39, Araip.3Z13H, Araip.MZY1H, Araip.1047J, Araip.B6N3Z, Araip.G0Q9N, Araip.87MIE, Araip.97NYT, Araip.U8TZA, Araip.U5ESS, Araip.3G26Q, Araip.LD7VD, Araip.WH67K, Araip.H8KV6, Araip.EGW04, Araip.C50VT, Araip.XKV67, Araip.XF7ED, Araip.UZA0Z,
Araip.44Y4P, Araip.JT7PK, Araip.Z3G4D, Araip.A0P1L, Araip.Y73CN, Araip.16V3I, Araip.6V76R, Araip.UCI0Y, Araip.3T2GY, Araip.81DBN, Araip.D1704, Araip.VSM0J, Araip.02L0P, Araip.Q5YN4, Araip.TWV7F, Araip.NTH8A, Araip.H80JU, Araip.TE5X8, Araip.DQ6IL, Araip.UR8PC, Araip.XI79K, Araip.7P4Z5, Araip.EAR2R, Araip.BB6MX, Araip.D6MMB,
Araip.ZS6W1, Araip.D569R, Araip.PJ8WT, Araip.W667L, Araip.X635E, Araip.Q0R4V, Araip.YEZ2K, Araip.DK04C, Araip.5PQ0T, Araip.PL5HS, Araip.AG5MM, Araip.0F9BG, Araip.AWT80, Araip.Z03P0, Araip.AUW90, Araip.S70M7, Araip.736UF, Araip.VUD15, Araip.FH3I8, Araip.Y9IR4, Araip.MTQ7F, Araip.YB20N, Araip.NHB47, Araip.21P0S, Araip.CUS24,
Araip.FS20H, Araip.HTH39, Araip.M89IN, Araip.9Q4TK, Araip.VGI1V, Araip.N8NYX, Araip.882QD, Araip.5HW0A, Araip.J5L26, Araip.QP097, Araip.S698B, Araip.I9TR1, Araip.P9GRX, Araip.0Y3II, Araip.K55I7, Araip.DX29W, Araip.A10FJ, Araip.7F2XC, Araip.56520, Araip.L75T1, Araip.XQ9FT, Araip.TG23L, Araip.UAV2U, Araip.4IY9H, Araip.L2RNJ,
Araip.H5M7Y, Araip.B0DLA, Araip.LLK88, Araip.25CDV, Araip.M7ZAE, Araip.08ZWX, Araip.9N7RJ, Araip.JGT6M, Araip.KKX35, Araip.VVB3A, Araip.J2LHI, Araip.FUR3L, Araip.1PX6A, Araip.FQF6H, Araip.YJY2F, Araip.X86A1, Araip.M1C18, Araip.TTF23, Araip.LW1XW, Araip.QP2R9, Araip.JA2G4, Araip.4U3RJ, Araip.R8S7E, Araip.E6JWW, Araip.H6H82,
Araip.YZ09I, Araip.HXN3H, Araip.EQ9RD, Araip.35PIJ, Araip.W3VCN, Araip.F6WWY, Araip.03WH7, Araip.378EP, Araip.Z9CFM, Araip.655BS, Araip.I2GNL, Araip.BN2EB, Araip.M1JS2, Araip.EMZ9F, Araip.JS7DG, Araip.FT1N4, Araip.UG5I7, Araip.5KB6H, Araip.N44JY, Araip.AHN5C, Araip.7WP1Y, Araip.2685R, Araip.AZL9D, Araip.31CJQ, Araip.222KW,
Araip.E0NCA, Araip.L3PRF, Araip.QN614, Araip.CQM8B, Araip.H244F, Araip.V16E1, Araip.BFF3A, Araip.HTR55, Araip.01WPA, Araip.Z770I, Araip.966V4, Araip.9K47M, Araip.Z9VMD, Araip.C1BTX, Araip.168B4, Araip.8XC5K, Araip.NXX37, Araip.N8DM3, Araip.F24C4, Araip.H63QD, Araip.81R52, Araip.M8N4Z, Araip.C4QUC, Araip.A6YPJ, Araip.TCS1E,
Araip.F9VAJ, Araip.URF67, Araip.1D8JY, Araip.289GB, Araip.2JP5X, Araip.FXK0T, Araip.FUD07, Araip.1P1FF, Araip.HWV62, Araip.IUP9E, Araip.9Z02C, Araip.AU2SU, Araip.0GZ9Y, Araip.J9Q5A, Araip.25WTQ, Araip.G5QQ0, Araip.N98UC, Araip.39FPQ, Araip.Y9MUN, Araip.W54L5, Araip.L7E6C, Araip.Z3CXG, Araip.JG29K, Araip.SW2WM, Araip.GVH2B,
Araip.9D9CX, Araip.308KA, Araip.C36LC, Araip.4PP24, Araip.UTZ6Y, Araip.CEW5G, Araip.I62VJ, Araip.D5BTT, Araip.VE35J, Araip.VL1SL, Araip.RD9MC, Araip.A2JAC, Araip.CGZ29, Araip.Q6AIB, Araip.0CR6R, Araip.NV7BN, Araip.9F1CK, Araip.QT4UB, Araip.T34LE, Araip.HW0A4, Araip.9ZK9N, Araip.2B3QX, Araip.HYC2V, Araip.JF41K, Araip.LV4HE,
Araip.59SDT, Araip.8U8F0, Araip.01VKI, Araip.SX9F2, Araip.L4HB6, Araip.XF8RP, Araip.QEE3P, Araip.80BVX, Araip.026GV, Araip.KKT3H, Araip.0979J, Araip.D8BPB, Araip.TTR3L, Araip.9CH5Z, Araip.Z427Z, Araip.T4FCA, Araip.F41IP, Araip.Q865J, Araip.C7UDS, Araip.YQ2D2, Araip.QEB3W, Araip.7GB8R, Araip.60BTA, Araip.3Y1JD, Araip.K4P5V,
Araip.CU03Q, Araip.Z8SWU, Araip.XM92S, Araip.P70G5, Araip.UP2FG, Araip.E1KY4, Araip.TK177, Araip.B7WZZ, Araip.3CT8T, Araip.FI3VK, Araip.F5PUW, Araip.Q7PF6, Araip.CX0EJ, Araip.97J71, Araip.MIK3D, Araip.QB2MH, Araip.5DF0S, Araip.XQM2B, Araip.N253Z, Araip.IM1EJ, Araip.F7QJH, Araip.4XY15, Araip.QMC6Z, Araip.A32IS, Araip.I5IQS,
Araip.HU753, Araip.P91HW, Araip.D9HK3, Araip.GI414, Araip.52J1B, Araip.XD9BF, Araip.H1RUP, Araip.T22BQ, Araip.ZR973, Araip.C8G3X, Araip.DR8ZD, Araip.9IG3V, Araip.1J1SV, Araip.8508H, Araip.7NS8Z, Araip.76KWR, Araip.8N10C, Araip.YR0NQ, Araip.U7Z3T, Araip.M3PV7, Araip.857NG, Araip.F25RI, Araip.A4PK5, Araip.U0KNB, Araip.WNQ27,
Araip.D02GP, Araip.N8DDP, Araip.VC8PH, Araip.XN7XG, Araip.62DT7, Araip.ALZ57, Araip.SLK3A, Araip.Z633N, Araip.RA8PB, Araip.V8TEX, Araip.7F9G9, Araip.G84LS, Araip.966VL, Araip.VF28S, Araip.X963A, Araip.SJR4G, Araip.BQ49V, Araip.CKT31, Araip.0T1HF, Araip.M1IAX, Araip.V5GDF, Araip.XLH1X, Araip.DA4D8, Araip.KA127, Araip.IXR4X,
Araip.2Z4B3, Araip.BBZ8A, Araip.R0W2T, Araip.M2WEW, Araip.H2038, Araip.BZW38, Araip.4DS9Y, Araip.KET4P, Araip.USK4J, Araip.D6Z0F, Araip.WU3YG, Araip.2C3I5, Araip.QAB9D, Araip.0GY6E, Araip.ZF8FB, Araip.SYM3I, Araip.02677, Araip.W40T4, Araip.YS5WK, Araip.P4CIJ, Araip.QP2V9, Araip.Q3TVW, Araip.X25AT, Araip.R03HJ, Araip.P3N0L,
Araip.VXX40, Araip.U0MS2, Araip.PR55J, Araip.AS134, Araip.GHH45, Araip.33I73, Araip.KU5ZM, Araip.F5H9F, Araip.5X1E3, Araip.7922C, Araip.TIN6U, Araip.1022A, Araip.A502G, Araip.ZD9NB, Araip.V37R3, Araip.G0859, Araip.SIL9B, Araip.IB6UN, Araip.5W7MZ, Araip.5D9MY, Araip.G87CM, Araip.1DE3S, Araip.MZZ92, Araip.X7MB0, Araip.LB4AY,
Araip.B5SCM, Araip.V2E5M, Araip.I4WDG, Araip.S1GVB, Araip.1V5S9, Araip.AL8RR, Araip.0KX5K, Araip.F2FX9, Araip.3VC5E, Araip.VWN4D, Araip.FST79, Araip.SD3KX, Araip.34RAV, Araip.479NK, Araip.J0GG6, Araip.P2E0F, Araip.B9W5M, Araip.GQM3W, Araip.T0502, Araip.3B71G, Araip.R5PNL, Araip.LL8C3, Araip.8G9ZI, Araip.TMH2V, Araip.BU40X,
Araip.23GRS, Araip.E28SC, Araip.88QPZ, Araip.8E4MC, Araip.E92MD, Araip.WWX3R, Araip.2CI6D, Araip.TAJ62, Araip.T1YIW, Araip.B5XHT, Araip.XI6KH, Araip.EC9JV, Araip.VT49U, Araip.CQX8S, Araip.8IF0M, Araip.Q4WS8, Araip.38EB6, Araip.T7KQ2, Araip.RQ18Z, Araip.EZV82, Araip.SJM4A, Araip.89D75, Araip.4P12M, Araip.ZT3DC, Araip.D7SFG,
Araip.JQP2I, Araip.P43PI, Araip.HFQ8C, Araip.70G6A, Araip.3NR4N, Araip.X4M23, Araip.WH3CQ, Araip.A17F6, Araip.RBW8D, Araip.06QC3, Araip.B31AP, Araip.1IE40, Araip.3B4QB, Araip.5XH6P, Araip.W8XJR, Araip.12PK8, Araip.LJ9LD, Araip.C56IQ, Araip.YD78C, Araip.4UW9L, Araip.21F2H, Araip.46YUC, Araip.T99DR, Araip.US1T3, Araip.PUY3U,
Araip.88ZHN, Araip.R5TUD, Araip.XHB2P, Araip.M90ED, Araip.66TWI, Araip.Z6VNH, Araip.R2RLL, Araip.1R93I, Araip.FH3ZM, Araip.E79TS, Araip.1Z3E6, Araip.8V7F0, Araip.RL5KC, Araip.JR3QJ, Araip.SSD92, Araip.91WJ2, Araip.GX6F6, Araip.L7WHL, Araip.2P2JG, Araip.5M2HF, Araip.HRH30, Araip.M1RTA, Araip.P5MFH, Araip.FNA3E, Araip.9T2TT,
Araip.18MYY, Araip.5W8ET, Araip.F3I8X, Araip.X8VS9, Araip.24PCJ, Araip.29THL, Araip.KY502, Araip.GL1EB, Araip.EKC13, Araip.L9Z7W, Araip.K6V7T, Araip.FU0LN, Araip.UR4RW, Araip.4HW5P, Araip.JBQ86, Araip.3V48G, Araip.YA1SW, Araip.CQ9R8, Araip.U71AB, Araip.IY510, Araip.97PUZ, Araip.T54HB, Araip.GK5ZX, Araip.9E9BV
